C21-steroid hormone metabolism in Lynx pardinus

Class: Lipid metabolism. Proteins placed by automatic annotation (unreviewed entries).

Member: cholesterol monooxygenase (side-chain-cleaving) (EC 1.14.15.6). Genes: LYPA_23C011895 (A0A485PB53)
  6 reduced [adrenodoxin] + cholesterol + 3 O2 + 6 H(+) = 4-methylpentanal + pregnenolone + 6 oxidized [adrenodoxin] + 4 H2O [RHEA:35739]
  2 reduced [adrenodoxin] + cholesterol + O2 + 2 H(+) = (22R)-hydroxycholesterol + 2 oxidized [adrenodoxin] + H2O [RHEA:34335]
  (20R,22R)-20,22-dihydroxycholesterol + 2 reduced [adrenodoxin] + O2 + 2 H(+) = 4-methylpentanal + pregnenolone + 2 oxidized [adrenodoxin] + 2 H2O [RHEA:34343]
